# Vibrio spartinae 3.6

Carbohydrate-active enzymes of this genome, by CAZy family (locus or protein name [GenBank protein]).
Taxonomy ID: 1918945
Lineage: cellular organisms; Bacteria; Pseudomonadati; Pseudomonadota; Gammaproteobacteria; Vibrionales; Vibrionaceae; Vibrio
Glycoside Hydrolases (GH) in 62 proteins; GlycosylTransferases (GT) in 35 proteins; Polysaccharide Lyases (PL) in 8 proteins; Carbohydrate Esterases (CE) in 7 proteins; Carbohydrate-Binding Modules (CBM) in 25 proteins

GH1
  Vspart_00111 (GmuD) [QMV12908.1]
  Vspart_03478 (Bglb_1) [QMV16094.1]
  Vspart_03694 (Bglh_2) [QMV16308.1]
  Vspart_03644 (Bglh_1) [QMV16259.1]
  Vspart_03828 (Bglb_2) [QMV16436.1]
  Vspart_03897 (Bgla_1) [QMV16503.1]
GH2
  Vspart_04359 (LacZ) [QMV16937.1]
GH3
  Vspart_00686 (NagZ) [QMV13457.1]
  Vspart_04165 (BglX) [QMV16760.1]
  Vspart_04272 [QMV16855.1]
GH4
  Vspart_03128 (MalH) [QMV15773.1]
  Vspart_04389 (LicH) [QMV16967.1]
GH5
  Vspart_00311 (Mana_1) [QMV13106.1]
GH5+CBM5
  Vspart_04132 (Celz_2) [QMV16727.1]
GH11+CBM60+CE4
  Vspart_04241 (XlnB) [QMV16829.1]
GH13+CBM26+CBM26
  Vspart_04289 (AmY) [QMV16871.1]
GH16
  Vspart_03834 (BglS) [QMV16442.1]
GH16+CBM6
  Vspart_04164 (Bgla_2) [QMV16759.1]
GH23
  Vspart_02893 (MltC) [QMV15571.1]
  Vspart_00905 (MltF) [QMV13666.1]
  Vspart_00693 (SlT) [QMV13464.1]
GH23+CBM50+CBM50+CBM50
  Vspart_02497 (MltD) [QMV15204.1]
GH24
  Vspart_04060 (RrrD) [QMV16664.1]
GH25
  Vspart_04085 (AcM) [QMV16689.1]
GH28
  Vspart_02946 (Pgl_1) [QMV15615.1]
GH30
  Vspart_04498 (Xync_2) [QMV17072.1]
GH31
  Vspart_02930 (Yici_1) [QMV15599.1]
GH32
  Vspart_02132 (ScrB) [QMV14857.1]
GH36
  Vspart_03967 (RafA) [QMV16572.1]
GH38
  Vspart_02747 (MngB) [QMV15440.1]
GH39
  Vspart_01034 (Xynb_1) (fragment) [QMV13792.1]
GH39+CBM5
  Vspart_01956 (Celz_1) [QMV14689.1]
GH42
  Vspart_01785 (BglY) [QMV14529.1]
GH43
  Vspart_03410 [QMV16035.1]
  Vspart_03909 (ArbA) [QMV16515.1]
GH43+CBM13
  Vspart_04163 [QMV16758.1]
GH43+CBM6+CBM22+GH62
  Vspart_03506 (Xync_1) [QMV16121.1]
GH51
  Vspart_01398 (Abf2) [QMV14147.1]
GH53
  Vspart_01792 (Ganb_2) [QMV14536.1]
  Vspart_01786 (Ganb_1) [QMV14530.1]
GH73
  Vspart_02453 (FlgJ) [QMV15162.1]
GH77
  Vspart_01963 (Malq_1) [QMV14696.1]
  Vspart_04508 (Malq_2) [QMV17082.1]
GH94
  Vspart_03830 [QMV16438.1]
GH102
  Vspart_02563 (MltA) [QMV15269.1]
GH103
  Vspart_01235 (MltB) [QMV13988.1]
GH114
  Vspart_03698 [QMV16312.1]
GH116
  Vspart_03831 [QMV16439.1]
GH127
  Vspart_04436 [QMV17013.1]
GHnc
  Vspart_01699 [QMV14444.1]
  Vspart_02222 [QMV14946.1]
  Vspart_00958 [QMV13716.1]
GT1
  Vspart_00645 (fragment) [QMV13416.1]
  Vspart_00644 (fragment) [QMV13415.1]
  Vspart_00482 [QMV13258.1]
GT2
  Vspart_00208 [QMV13003.1]
  Vspart_00211 (Epsh_1) [QMV13006.1]
  Vspart_00183 (Yfdh_1) [QMV12978.1]
  Vspart_00639 (EpsJ) [QMV13410.1]
  Vspart_02046 (Yfdh_2) [QMV14774.1]
  Vspart_00150 (SunS) [QMV12947.1]
GT4
  Vspart_00169 (MshA) [QMV12966.1]
  Vspart_00172 (KanE) [QMV12969.1]
  Vspart_00168 (TuaH) [QMV12965.1]
  Vspart_00171 [QMV12968.1]
  Vspart_00640 (PglJ) [QMV13411.1]
  Vspart_00159 (EpsD) [QMV12956.1]
GT4+GH99
  Vspart_00170 (PimB) [QMV12967.1]
GT5
  Vspart_02059 (GlgA) [QMV14786.1]
GT9
  Vspart_00149 (Rfaq_1) [QMV12946.1]
  Vspart_00151 (Rfaq_2) [QMV12948.1]
  Vspart_00158 (RfaF) [QMV12955.1]
  Vspart_01467 [QMV14213.1]
GT19
  Vspart_02505 (LpxB) [QMV15212.1]
GT25
  Vspart_00153 (Lex1) [QMV12950.1]
GT28
  Vspart_02627 (MurG) [QMV15332.1]
GT30
  Vspart_00154 (WaaA) [QMV12951.1]
GT32
  Vspart_00155 [QMV12952.1]
GT35
  Vspart_01964 (Malp_1) [QMV14697.1]
  Vspart_04509 (Malp_3) [QMV17083.1]
GT51
  Vspart_01245 (PbpF) [QMV13997.1]
  Vspart_00590 (MrcB) [QMV13365.1]
  Vspart_00297 (MrcA) [QMV13092.1]
GT119
  Vspart_02628 (FtsW) [QMV15333.1]
  Vspart_00959 (MrdB) [QMV13717.1]
GT121
  Vspart_00156 [QMV12953.1]
GTnc
  Vspart_00157 [QMV12954.1]
PL1
  Vspart_02202 (PeL) [QMV14926.1]
PL2
  Vspart_02703 (PelW) [QMV15401.1]
PL3
  Vspart_02716 (PelA) [QMV15414.1]
PL4
  Vspart_02203 [QMV14927.1]
PL9
  Vspart_01137 (PelL) [QMV13892.1]
  Vspart_02709 (PelX) [QMV15407.1]
PL22
  Vspart_02711 (OgL) [QMV15409.1]
CE4
  Vspart_04162 [QMV16757.1]
CE6+CBM60
  Vspart_03507 (Axe1-6A) [QMV16122.1]
CE8+CE12
  Vspart_04020 (PemA) [QMV16624.1]
CE9
  Vspart_01259 (NagA) [QMV14011.1]
CE11
  Vspart_02622 (LpxC) [QMV15327.1]
CBM2+GH5
  Vspart_02161 (CelC) [QMV14886.1]
CBM2+GH6
  Vspart_01184 (CbhA) [QMV13937.1]
CBM4+GH9
  Vspart_03846 (Celk_2) [QMV16454.1]
  Vspart_03833 (Celk_1) [QMV16441.1]
CBM13
  Vspart_01099 (Lip1_1) [QMV13854.1]
CBM13+GH43
  Vspart_02162 (AbnA) [QMV14887.1]
CBM13+PL1
  Vspart_00218 (AbfB) [QMV13013.1]
CBM22+GH10
  Vspart_04122 (Xynb_2) [QMV16717.1]
CBM48+GH13
  Vspart_03651 (GlgX) [QMV16266.1]
  Vspart_04507 (GlgB) [QMV17081.1]
CBM50
  Vspart_03675 (Nlpd_3) [QMV16289.1]
  Vspart_02718 (Nlpd_2) [QMV15416.1]
  Vspart_04454 [QMV17029.1]
CBM50+CBM50+CBM50
  Vspart_03077 (AmiB) [QMV15733.1]
CBM63
  Vspart_03786 (YoaJ) [QMV16394.1]